A KEGG organism pathway
Organism: Cinclus cinclus (white-throated dipper) (Eukaryotes > Animals > Birds > Passeriformes)
Derived from the reference map by orthology, which does not show that the pathway is active here.
Only part of this genome's gene assignments is listed here.

[Genes]
* POLE (134051143): (RefSeq) DNA polymerase epsilon catalytic subunit A [K02324; EC 2.7.7.7]
* POLE2 (134045336): (RefSeq) DNA polymerase epsilon subunit 2 isoform X1 [K02325; EC 2.7.7.7]
* 134056052: DNA polymerase delta catalytic subunit-like [K02327; EC 2.7.7.7]
* 134057157: LOW QUALITY PROTEIN: DNA polymerase delta catalytic subunit-like [K02327; EC 2.7.7.7]
* POLD2 (134054628): DNA polymerase delta subunit 2 [K02328]
* POLB (134054594): (RefSeq) DNA polymerase beta [K02330; EC 2.7.7.7, 4.2.99.-]
* POLG (134048965): (RefSeq) DNA polymerase subunit gamma-1 [K02332; EC 2.7.7.7]
* POLG2 (134052226): DNA polymerase gamma 2 [K02333]
* POLD3 (134054919): DNA polymerase delta subunit 3 [K03504]
* POLD4 (134045202): DNA polymerase delta subunit 4 [K03505]
* POLE4 (134054563): (RefSeq) DNA polymerase epsilon subunit 4 [K03506; EC 2.7.7.7]
* POLL (134046193): (RefSeq) DNA polymerase lambda [K03512; EC 2.7.7.7, 4.2.99.-]
* TESK2 (134046915): (RefSeq) dual specificity testis-specific protein kinase 2 isoform X1 [K03575; EC 3.2.2.31]
* UNG (134050945): (RefSeq) uracil-DNA glycosylase isoform X1 [K03648; EC 3.2.2.27]
* MPG (134050485): (RefSeq) DNA-3-methyladenine glycosylase [K03652; EC 3.2.2.21]
* OGG1 (134048626): (RefSeq) N-glycosylase/DNA lyase isoform X1 [K03660; EC 3.2.2.-, 4.2.99.18]
* FEN1 (134045181): flap endonuclease-1 [K04799; EC 3.1.-.-]
* PCNA (134054666): proliferating cell nuclear antigen [K04802]
* PARG (134046385): (RefSeq) poly(ADP-ribose) glycohydrolase isoform X1 [K07759; EC 3.2.1.143]
* PNKP (134056073): (RefSeq) bifunctional polynucleotide phosphatase/kinase [K08073; EC 3.1.3.32, 2.7.1.78]
* NEIL1 (134049054): (RefSeq) endonuclease 8-like 1 [K10567; EC 3.2.2.-, 4.2.99.18]
* NEIL2 (134041556): (RefSeq) LOW QUALITY PROTEIN: endonuclease 8-like 2 [K10568; EC 3.2.2.-, 4.2.99.18]
* NEIL3 (134044387): (RefSeq) endonuclease 8-like 3 [K10569; EC 3.2.2.-, 4.2.99.18]
* RFC1 (134044301): replication factor C subunit 1 [K10754]
* RFC4 (134047811): replication factor C subunit 2/4 [K10755]
* RFC2 (134052544): replication factor C subunit 2/4 [K10755]
* RFC5 (134050962): replication factor C subunit 3/5 [K10756]
* RFC3 (134057715): replication factor C subunit 3/5 [K10756]
* APEX1 (134055951): (RefSeq) DNA-(apurinic or apyrimidinic site) endonuclease [K10771; EC 3.1.11.2]
* NTHL1 (134050496): (RefSeq) endonuclease III-like protein 1 [K10773; EC 3.2.2.-, 4.2.99.18]
* LIG3 (134052601): (RefSeq) DNA ligase 3 isoform X1 [K10776; EC 6.5.1.1]
* PARP3 (134048745): protein mono-ADP-ribosyltransferase 3/4 [K10798; EC 2.4.2.-]
* SMUG1 (134057144): single-strand selective monofunctional uracil DNA glycosylase [K10800; EC 3.2.2.-]
* MBD4 (134048892): methyl-CpG-binding domain protein 4 [K10801; EC 3.2.2.-]
* HMGB1 (134041216): high mobility group protein B1 [K10802]
* XNDC1N (134055510): DNA-repair protein XRCC1 [K10803]
* XRCC1 (134055943): DNA-repair protein XRCC1 [K10803]
* TDP1 (134044945): tyrosyl-DNA phosphodiesterase 1 [K10862; EC 3.1.4.-]
* APTX (134056549): (RefSeq) aprataxin [K10863; EC 3.6.1.70, 3.6.1.71, 3.6.1.72]
* ADPRS (134053875): (RefSeq) ADP-ribosylhydrolase ARH3 [K11687; EC 3.2.1.143]
* TDG (134043578): (RefSeq) G/T mismatch-specific thymine DNA glycosylase isoform X1 [K20813; EC 3.2.2.29]
* PARP1 (134042199): (RefSeq) poly [ADP-ribose] polymerase 1 isoform X1 [K24070; EC 2.4.2.30]

The pathway described above: Base excision repair - Cinclus cinclus (white-throated dipper)
KEGG pathway ccic03410
Class: Genetic Information Processing > Replication and repair
